RNA biosynthesis > RNA polymerase I-dependent transcription > transcription termination factor (TTF1)
Actinidia chinensis, MapMan bin assignment (PLAZA 5.0)

Identifier: 15.2.6
Parent bin: RNA biosynthesis > RNA polymerase I-dependent transcription

Genes assigned to this bin (2):
- Actinidia38907
- Actinidia34779
